53378.3 (emmamglass/ProbioticsAndWomensHealth): Ascorbate and aldarate metabolism
Organism: Mycobacterium paraffinicum
4 reactions and 29 genes.
The model file names no subsystems; reactions are grouped by the subsystem or pathway that their identifiers have in BiGG, VMH, KEGG or MetaCyc, so a group may be only a fragment of its pathway.
Gene identifiers with a prefix, such as bxe:Bxe_A0172, appear to be sequence matches in KEGG and can belong to other species.

reaction | equation | compartment | EC | gene rule | PMID
D-Glucuronolactone:NAD+ oxidoreductase | Glucurone + 2 H2O + NAD ⇌ D-Glucarate + NADH + 3 H+ | cytosol | 1.2.1.3 | mthn:4412656_00732 or bxe:Bxe_A0172 or mmal:CKJ54_08205 or mmal:CKJ54_04045 or mrh:MycrhN_0082 or mia:OCU_17300 or abo:ABO_2709 or mir:OCQ_12480 or mter:4434518_03352 or mpa:MAP_3513 or mshg:MSG_00310 or nno:NONO_c28010 or psea:WY02_17810 or mid:MIP_07359 or mmal:CKJ54_08065 or mia:OCU_13130 or mit:OCO_14280 or mit:OCO_13440 or sld:T261_0279 or fri:FraEuI1c_4321 or mmm:W7S_05780 or myo:OEM_06140 or mpa:MAP_1658 or src:M271_39495 | -
L-Gulono-1,4-lactone lactonohydrolase | L-Gulonolactone + H2O ⇌ Gulonate + H+ | cytosol | 3.1.1.17, 3.1.1.25 | mthn:4412656_03729 or gba:J421_5396 or pmob:HG718_02890 | -
L-ascorbate 6-phosphate lactonase | L-Ascorbate 6-phosphate + H2O ⇌ 3-keto-L-gulonate-6-phosphate | cytosol | 3.1.1.- | adc:FOC79_07590 | -
L-Galactose:Nad+ 1-Oxidoreductase | L-Galactose + NAD ⇌ L-Galactono-1,4-lactone + NADH + H+ | cytosol | 1.1.1.122, 1.1.1.316 | mshg:MSG_04026 | -

Genes: mthn:4412656_00732, bxe:Bxe_A0172, mmal:CKJ54_08205, mmal:CKJ54_04045, mrh:MycrhN_0082, mia:OCU_17300, abo:ABO_2709, mir:OCQ_12480, mter:4434518_03352, mpa:MAP_3513, mshg:MSG_00310, nno:NONO_c28010, psea:WY02_17810, mid:MIP_07359, mmal:CKJ54_08065, mia:OCU_13130, mit:OCO_14280, mit:OCO_13440, sld:T261_0279, fri:FraEuI1c_4321, mmm:W7S_05780, myo:OEM_06140, mpa:MAP_1658, src:M271_39495, mthn:4412656_03729, gba:J421_5396, pmob:HG718_02890, adc:FOC79_07590, mshg:MSG_04026